One subsystem of 1816691.3 (emmamglass/ProbioticsAndWomensHealth), a genome-scale metabolic model of Cohnella massiliensis: 18 reactions and 23 genes.
The model file names no subsystems; reactions are grouped by the subsystem or pathway that their identifiers have in BiGG, VMH, KEGG or MetaCyc, so a group may be only a fragment of its pathway.
Gene identifiers with a prefix, such as pmq:PM3016_5388, appear to be sequence matches in KEGG and can belong to other species.

1. Isopropylmalate Isomerase, EC 4.2.1.33
   3-Isopropylmalate <-> 2-Isopropylmaleate + H2O  (cytosol)
   Genes: pmq:PM3016_5388 or coh:EAV92_08810

2. Isopropylmalate Isomerase, EC 4.2.1.33
   2-Isopropylmalate <-> H2O + 2-Isopropylmaleate  (cytosol)
   Genes: pmq:PM3016_5388 or coh:EAV92_08810

3. (R)-2-Methylmalate Hydro-Lyase, EC 4.2.1.35
   D-Citramalate <-> H2O + Citraconate  (cytosol)
   Genes: pmq:PM3016_5388 or coh:EAV92_08810

4. 2-methylmaleate hydratase
   Citraconate + H2O <-> D-erythro-3-Methylmalate  (cytosol)
   Genes: pmq:PM3016_5388 or coh:EAV92_08810

5. (2R,3S)-3-methylmalate:NAD+ oxidoreductase, EC 1.1.1.85
   NAD + D-erythro-3-Methylmalate -> NADH + CO2 + 2-Oxobutyrate  (cytosol)
   Genes: cohn:KCTCHS21_15530

6. Acetolactate Synthase, EC 2.2.1.6
   Pyruvate + H+ + 2-Oxobutyrate <-> CO2 + 2-Aceto-2-hydroxybutanoate  (cytosol)
   Genes: coh:EAV92_16960 or dsf:UWK_02430 or cohn:KCTCHS21_15400 or plu:plu3665 or coh:EAV92_16965 or kbs:EPA93_35230 or coh:EAV92_14220

7. (S)-2-Aceto-2-hydroxybutanoate:NADP+ oxidoreductase (isomerizing), EC 1.1.1.86, 5.4.99.3
   2-Aceto-2-hydroxybutanoate <-> (R)-3-Hydroxy-3-methyl-2-oxopentanoate  (cytosol)
   Genes: coh:EAV92_14210

8. (R)-2,3-Dihydroxy-3-methylpentanoate:NADP+ oxidoreductase, EC 1.1.1.86
   NADP + 2,3-Dihydroxy-3-methylvalerate <-> NADPH + H+ + (R)-3-Hydroxy-3-methyl-2-oxopentanoate  (cytosol)
   Genes: coh:EAV92_14210

9. (S)-2-acetolactate pyruvate-lyase (carboxylating), EC 2.2.1.6, 4.1.3.18
   2 Pyruvate + H+ -> CO2 + (2S)-2-hydroxy-2-methyl-3-oxobutanoate  (cytosol)
   Genes: coh:EAV92_16960 or dsf:UWK_02430 or cohn:KCTCHS21_15400 or plu:plu3665 or coh:EAV92_16965 or kbs:EPA93_35230 or coh:EAV92_14220

10. (R)-2,3-Dihydroxy-3-methylbutanoate:NADP+ oxidoreductase (isomerizing), EC 1.1.1.86
   NADPH + H+ + (2S)-2-hydroxy-2-methyl-3-oxobutanoate <-> NADP + (2R)-2,3-dihydroxy-3-methylbutanoate  (cytosol)
   Genes: coh:EAV92_14210

11. (R)-2,3-Dihydroxy-3-methylbutanoate hydro-lyase, EC 4.2.1.9
   (2R)-2,3-dihydroxy-3-methylbutanoate -> H2O + 3-Methyl-2-oxobutanoate  (cytosol)
   Genes: cohn:KCTCHS21_43060 or coh:EAV92_03300

12. 2-Isopropylmalate Synthase, EC 2.3.3.13, 4.1.3.12
   3-Methyl-2-oxobutanoate + H2O + Acetyl-CoA -> CoA + H+ + 2-Isopropylmalate  (cytosol)
   Genes: sto:STK_13010 or cdy:F3K33_10860 or cohn:KCTCHS21_12310 or cbe:Cbei_2175 or cohn:KCTCHS21_20060 or rim:ROI_02210 or rto:RTO_21930 or coh:EAV92_14205

13. Valine--Pyruvate Aminotransferase, EC 2.6.1.66
   Pyruvate + L-Valine <-> L-Alanine + 3-Methyl-2-oxobutanoate  (cytosol)
   Genes: lrn:CMV25_06685

14. (S)-2-Acetolactate methylmutase, EC 1.1.1.86, 5.4.99.3
   (2S)-2-hydroxy-2-methyl-3-oxobutanoate <-> 2-Oxo-3-hydroxyisovalerate  (cytosol)
   Genes: coh:EAV92_14210

15. (R)-2,3-Dihydroxy-3-methylbutanoate:NADP+ oxidoreductase, EC 1.1.1.86
   NADP + 2,3-Dihydroxy-isovalerate <-> NADPH + H+ + 2-Oxo-3-hydroxyisovalerate  (cytosol)
   Genes: coh:EAV92_14210

16. (2R,3S)-3-isopropylmalate:NAD+ oxidoreductase, EC 1.1.1.85
   NAD + 3-Isopropylmalate <-> 2-isopropyl-3-oxosuccinate + NADH + H+  (cytosol)
   Genes: cohn:KCTCHS21_15530

17. Dihydroxy-Acid Dehydratase, EC 4.2.1.9
   2,3-Dihydroxy-3-methylvalerate -> H2O + 3MOP  (cytosol)
   Genes: cohn:KCTCHS21_43060 or coh:EAV92_03300

18. L-Isoleucine:NAD+ oxidoreductase(deaminating), EC 1.4.1.9
   L-Isoleucine + H2O + NAD <-> 3MOP + NADH + NH3 + H+  (cytosol)
   Genes: gwc:GWCH70_2308

Subsystem: Valine, leucine and isoleucine biosynthesis